Protein lipoylation via endogenous pathway in Anabas testudineus

Class: Protein modification. Proteins placed by automatic annotation (unreviewed entries).

Sub-pathway: protein N(6)-(lipoyl)lysine from octanoyl-[acyl-carrier-protein]
Step 1 of 2: lipoyl(octanoyl) transferase (EC 2.3.1.181). Genes: LIPT2 (A0A3Q1J525)
  octanoyl-[ACP] + L-lysyl-[protein] = N(6)-octanoyl-L-lysyl-[protein] + holo-[ACP] + H(+) [RHEA:17665]
Step 2 of 2: lipoyl synthase (EC 2.8.1.8). Genes: LIAS (A0A3Q1K7F3)
  [[Fe-S] cluster scaffold protein carrying a second [4Fe-4S](2+) cluster] + N(6)-octanoyl-L-lysyl-[protein] + 2 oxidized [2Fe-2S]-[ferredoxin] + 2 S-adenosyl-L-methionine + 4 H(+) = [[Fe-S] cluster scaffold protein] + N(6)-[(R)-dihydrolipoyl]-L-lysyl-[protein] + 4 Fe(3+) + 2 hydrogen sulfide + 2 5'-deoxyadenosine + 2 L-methionine + 2 reduced [2Fe-2S]-[ferredoxin] [RHEA:16585]
